Protein homeostasis > autophagy > phagophore expansion > ATG8-binding cargo receptor activities
Beta vulgaris subsp. vulgaris, MapMan bin assignment (MapMan store resource 534)

Identifier: 19.3.3.1
Parent bin: Protein homeostasis > autophagy > phagophore expansion
Child terms with annotated genes: Protein homeostasis > autophagy > phagophore expansion > ATG8-binding cargo receptor activities > cargo receptor protein (ATI1/2) (1); Protein homeostasis > autophagy > phagophore expansion > ATG8-binding cargo receptor activities > cargo receptor protein (NBR1) (1); Protein homeostasis > autophagy > phagophore expansion > ATG8-binding cargo receptor activities > cargo receptor protein (ATI3) (1); Protein homeostasis > autophagy > phagophore expansion > ATG8-binding cargo receptor activities > cargo receptor protein (PUX7/8/9/13) (2); Protein homeostasis > autophagy > phagophore expansion > ATG8-binding cargo receptor activities > reticulophagy cargo receptor (C53) (1)

Protein homeostasis > autophagy > phagophore expansion > ATG8-binding cargo receptor activities > cargo receptor protein (ATI1/2) (1):
- bv1_004460_zgiu

Protein homeostasis > autophagy > phagophore expansion > ATG8-binding cargo receptor activities > cargo receptor protein (NBR1) (1):
- bv5_118120_wefy

Protein homeostasis > autophagy > phagophore expansion > ATG8-binding cargo receptor activities > cargo receptor protein (ATI3) (1):
bv9_210150_info

Protein homeostasis > autophagy > phagophore expansion > ATG8-binding cargo receptor activities > cargo receptor protein (PUX7/8/9/13) (2):
bv5_101000_ujpu, bv6_131610_jjxd

Protein homeostasis > autophagy > phagophore expansion > ATG8-binding cargo receptor activities > reticulophagy cargo receptor (C53) (1):
bv3_060510_yqpc
